One subsystem of EMBL GEMs Mycobacterium arosiense ATCC BAA 1401 DSM 45069, a genome-scale metabolic model of Mycobacterium arosiense ATCC BAA 1401 DSM 45069: 16 reactions and 22 genes.
The model file names no subsystems; reactions are grouped by the subsystem or pathway that their identifiers have in BiGG, VMH, KEGG or MetaCyc, so a group may be only a fragment of its pathway.

1. Oxoglutarate dehydrogenase (dihydrolipoamide S-succinyltransferase), EC 2.3.1.61
   CoA + S Succinyldihydrolipoamide → Succinyl-CoA + Dihydrolipoamide  (cytosol)
   Genes: WP_083067201.1

2. Succinyl-CoA synthetase (ADP-forming), EC 6.2.1.5
   ATP + CoA + Succinate ⇌ ADP + Phosphate + Succinyl-CoA  (cytosol)
   Genes: WP_083064093.1 and WP_083064094.1

3. Fumarate reductase, EC 1.3.99.1
   2-Demethylmenaquinol 8 + Fumarate → 2-Demethylmenaquinone 8 + Succinate  (cytosol)
   Genes: (WP_083065509.1 and WP_083066381.1 and WP_083066382.1 and WP_083066383.1) or (WP_083065510.1 and WP_083066381.1 and WP_083066382.1 and WP_083066383.1) or (WP_083066380.1 and WP_083066381.1 and WP_083066382.1 and WP_083066383.1)

4. Fumarase, EC 4.2.1.2
   Fumarate + H2O ⇌ L-Malate  (cytosol)
   Genes: WP_083065942.1

5. Malate dehydrogenase, EC 1.1.1.37
   L-Malate + NAD+ ⇌ H+ + NADH + Oxaloacetate  (cytosol)
   Genes: WP_083067067.1

6. Citrate synthase, EC 2.3.3.3
   Acetyl-CoA + H2O + Oxaloacetate → Citrate + CoA + H+  (cytosol)
   Genes: WP_083063062.1 or WP_083064153.1 or WP_083064154.1

7. Aconitase, EC 4.2.1.3
   Citrate ⇌ Isocitrate  (cytosol)
   Genes: WP_083064084.1

8. Aconitase (half-reaction B, Isocitrate hydro-lyase), EC 4.2.1.3
   Cis-Aconitate + H2O ⇌ Isocitrate  (cytosol)
   Genes: WP_083065722.1

9. Isocitrate dehydrogenase (NADP), EC 1.1.1.42
   Isocitrate + NADP+ ⇌ 2-Oxoglutarate + CO2 + NADPH  (cytosol)
   Genes: WP_083066370.1 or WP_083066371.1

10. 2 oxoglutarate decarboxylase, EC 4.1.1.71
   2-Oxoglutarate + H+ → CO2 + Succinic semialdehyde  (cytosol)
   Genes: WP_083067073.1

11. Aconitase (half-reaction A, Citrate hydro-lyase), EC 4.2.1.3
   Citrate ⇌ Cis-Aconitate + H2O  (cytosol)
   Genes: WP_083065722.1

12. Citrate lyase, EC 4.1.3.6
   Citrate → Acetate + Oxaloacetate  (cytosol)
   Genes: WP_083062714.1

13. Malate dehydrogenase (ubiquinone 8 as acceptor)
   L-Malate + Ubiquinone-8 → Oxaloacetate + Ubiquinol-8  (cytosol)
   Genes: WP_083065294.1

14. Malate dehydrogenase (menaquinone 8 as acceptor)
   L-Malate + Menaquinone 8 → Menaquinol 8 + Oxaloacetate  (cytosol)
   Genes: WP_083065294.1

15. Fumarate reductase
   Fumarate + Menaquinol 8 → Menaquinone 8 + Succinate  (cytosol)
   Genes: (WP_083065509.1 and WP_083066381.1 and WP_083066382.1 and WP_083066383.1) or (WP_083065510.1 and WP_083066381.1 and WP_083066382.1 and WP_083066383.1) or (WP_083066380.1 and WP_083066381.1 and WP_083066382.1 and WP_083066383.1)

16. Succinate dehydrogenase, EC 1.3.5.1
   FADH2 + Fumarate → FAD + Succinate  (cytosol)
   Genes: WP_083066308.1 or (WP_083065509.1 and WP_083066381.1 and WP_083066382.1 and WP_083066383.1) or (WP_083065510.1 and WP_083066381.1 and WP_083066382.1 and WP_083066383.1) or (WP_083066380.1 and WP_083066381.1 and WP_083066382.1 and WP_083066383.1)

Genes: WP_083064084.1, WP_083065722.1, WP_083067201.1, WP_083062714.1, WP_083063062.1, WP_083064153.1, WP_083064154.1, WP_083065509.1, WP_083066381.1, WP_083066382.1, WP_083066383.1, WP_083065510.1, WP_083066380.1, WP_083065942.1, WP_083066370.1, WP_083066371.1, WP_083067067.1, WP_083065294.1, WP_083067073.1, WP_083066308.1, WP_083064093.1, WP_083064094.1

Subsystem: Citric Acid Cycle